# Protein translocation > nucleus > nuclear pore complex (NPC) > linker subcomplex > scaffold nucleoporin (NUP88)

Organism: Solanum lycopersicum
Source: MapMan bin assignment (MapMan store resource 539)

Genes assigned to this bin (4):
- Solyc11g008110
- Solyc11g020180
- Solyc11g020190
- Solyc11g008120

Identifier: 23.5.1.3.2
Parent bin: Protein translocation > nucleus > nuclear pore complex (NPC) > linker subcomplex
